Ligand: Siglec1
Organism: Rattus norvegicus

Receptors in cell-cell communication lists:
- Spn (Leukosialin (Fragment)): listed by ConnectomeDB2025; inferred from the human pair; PMID 11238599